Amino acid metabolism > amino acid degradation > branched-chain amino acids > acyl-CoA dehydrogenase oxidation > ETF electron transfer flavoprotein heterodimer
Lotus japonicus, MapMan bin assignment (MapMan store resource 543)

Identifier: 4.6.7.8.1
Parent bin: Amino acid metabolism > amino acid degradation > branched-chain amino acids > acyl-CoA dehydrogenase oxidation
Child terms with annotated genes: Amino acid metabolism > amino acid degradation > branched-chain amino acids > acyl-CoA dehydrogenase oxidation > ETF electron transfer flavoprotein heterodimer > subunit alpha (1); Amino acid metabolism > amino acid degradation > branched-chain amino acids > acyl-CoA dehydrogenase oxidation > ETF electron transfer flavoprotein heterodimer > subunit beta (1)

Amino acid metabolism > amino acid degradation > branched-chain amino acids > acyl-CoA dehydrogenase oxidation > ETF electron transfer flavoprotein heterodimer > subunit alpha (1):
- lotjagi3g1v0148500

Amino acid metabolism > amino acid degradation > branched-chain amino acids > acyl-CoA dehydrogenase oxidation > ETF electron transfer flavoprotein heterodimer > subunit beta (1):
lotjagi5g1v0184100
